XMP biosynthesis via de novo pathway in Trinickia dabaoshanensis

Class: Purine metabolism. Proteins placed by automatic annotation (unreviewed entries).

Sub-pathway: XMP from IMP
Step 1 of 1: IMP dehydrogenase (EC 1.1.1.205). Genes: guaB (C0Z18_00635, A0A2N7W2U1)
  IMP + NAD(+) + H2O = XMP + NADH + H(+) [RHEA:11708]
